Myo-inositol degradation into D-glucuronate in Pogonomyrmex barbatus

Class: Polyol metabolism. Proteins placed by automatic annotation (unreviewed entries).

Sub-pathway: D-glucuronate from myo-inositol
Step 1 of 1: inositol oxygenase (EC 1.13.99.1). Genes: LOC105427350 (A0A6I9W9T0)
  myo-inositol + O2 = D-glucuronate + H2O + H(+) [RHEA:23696]
